Organism: Rattus norvegicus (translated from human by orthology)

Regulation collected from pathway and interaction resources:
Binding partners, no direction known: Pabpc1 [ELM, HINT, HPRD, LMPID, Lit-BM-17; PMID 16804161, 33961781]

Target: A6IAQ2
Identifier: A6IAQ2